L-arginine biosynthesis in Staphylococcus saprophyticus subsp. saprophyticus ATCC 15305 = NCTC 7292

Class: Amino-acid biosynthesis. Proteins placed by automatic annotation (unreviewed entries).

Sub-pathway: L-arginine from L-ornithine and carbamoyl phosphate
Step 1 of 3: ornithine carbamoyltransferase (EC 2.1.3.3). Genes: argF (SSP0232, Q4A0M0)
  carbamoyl phosphate + L-ornithine = L-citrulline + phosphate + H(+) [RHEA:19513]
